A KEGG organism pathway
Organism: Saccharolobus caldissimus (Prokaryotes > Archaea > Thermoproteota > Saccharolobus)
Projected from a reference pathway through KEGG orthologs, so not all of it need apply to this organism.
Only part of this genome's gene assignments is listed here.

Reactions
- L-Tyrosine <=> 3-(4-Hydroxyphenyl)pyruvate. L-Tyrosine + 2-Oxoglutarate <=> 3-(4-Hydroxyphenyl)pyruvate + L-Glutamate (R00734, EC 2.6.1.1, 2.6.1.9). Catalysed by aspartate aminotransferase: SACC_07860; histidinol-phosphate aminotransferase: SACC_03850, SACC_05800.
- Homogentisate => 4-Maleylacetoacetate. Homogentisate + Oxygen <=> 4-Maleylacetoacetate (R02519, EC 1.13.11.5). Catalysed by homogentisate 1,2-dioxygenase: SACC_27010.
- 4-Hydroxyphenylacetate => 3,4-Dihydroxyphenylacetate. 4-Hydroxyphenylacetate + Oxygen + NADH + H+ <=> 3,4-Dihydroxyphenylacetate + NAD+ + H2O (R02698, EC 1.14.14.9). Catalysed by 4-hydroxyphenylacetate 3-monooxygenase: SACC_13250.
- 3-Hydroxyphenylacetate => 3,4-Dihydroxyphenylacetate. 3-Hydroxyphenylacetate + Oxygen + NADH + H+ <=> 3,4-Dihydroxyphenylacetate + NAD+ + H2O (R03299, EC 1.14.14.9). Catalysed by 4-hydroxyphenylacetate 3-monooxygenase: SACC_13250.
- 3,4-Dihydroxyphenylethyleneglycol <=> 3,4-Dihydroxymandelaldehyde. 3,4-Dihydroxyphenylethyleneglycol + NAD+ <=> 3,4-Dihydroxymandelaldehyde + NADH + H+ (R04880, EC 1.1.1.1). Catalysed by alcohol dehydrogenase, propanol-preferring: SACC_10680, SACC_14330, SACC_16600, SACC_17760.

The pathway described above: Tyrosine metabolism - Saccharolobus caldissimus
KEGG pathway scas00350
Class: Metabolism > Amino acid metabolism
